# RNA biosynthesis > RNA polymerase II-dependent transcription > transcription co-activation > MEDIATOR complex > tail module > component MED15

Organism: Miscanthus sinensis
Source: MapMan bin assignment (PLAZA 5.0)

Genes assigned to this bin (4):
Misin12G015500 Misin12G015600 Misin13G142700 MisinT512100

Identifier: 15.3.4.4.3.5
Parent bin: RNA biosynthesis > RNA polymerase II-dependent transcription > transcription co-activation > MEDIATOR complex > tail module
